Organism: Lotus japonicus
Source: MapMan bin assignment (PLAZA 5.0)

Genes assigned to this bin (1):
- Lj3g0006804

MapMan bin: RNA processing > organelle machinery > RNA modification > C-to-U RNA editing > PPR-type RNA editing factor activities > RNA editing factor (GRS1/EMP9)
Identifier: 16.11.3.3.4.37
Parent bin: RNA processing > organelle machinery > RNA modification > C-to-U RNA editing > PPR-type RNA editing factor activities
